EMBL GEMs Fontibacillus panacisegetis DSM 28129: Pyrimidine metabolism
Organism: Fontibacillus panacisegetis DSM 28129
4 reactions and 3 genes.
The model file names no subsystems; reactions are grouped by the subsystem or pathway that their identifiers have in BiGG, VMH, KEGG or MetaCyc, so a group may be only a fragment of its pathway.

- DCMP + H+ + H2O <=> DUMP + Ammonium in the cytosol. DCMP deaminase (EC 3.5.4.12), encoded by WP_091226753.1.
- Cytosine + Alpha-D-Ribose 1-phosphate => Cytidine + Phosphate in the cytosol. Pyrimidine-nucleoside phosphorylase (cytosine) (EC 2.4.2.2), encoded by WP_091235007.1.
- Cytidine + ITP => CMP + H+ + IDP in the cytosol. ITP:cytidine 5'-phosphotransferase (EC 2.7.1.48), encoded by WP_091235807.1.
- ITP + Uridine => H+ + IDP + UMP in the cytosol. Uridine kinase (ITP:Uridine) (EC 2.7.1.48), encoded by WP_091235807.1.